Pathway: Lysine degradation - Lactococcus petauri
KEGG pathway lpet00310
Organism: Lactococcus petauri (Prokaryotes > Bacteria > Bacilli > Lactococcus)
The steps and any description are KEGG's general ones. This genome's genes are matched to them by orthology.
Only part of this genome's gene assignments is listed here.
Class: Metabolism > Amino acid metabolism

[Reactions]
  Acetoacetyl-CoA => Acetyl-CoA. 2 Acetyl-CoA <=> CoA + Acetoacetyl-CoA (R00238, EC 2.3.1.9). Catalysed by acetyl-CoA C-acetyltransferase: thlA (lgb_01252).
  Enzyme N6-(dihydrolipoyl)lysine => Enzyme N6-(lipoyl)lysine. Enzyme N6-(dihydrolipoyl)lysine + NAD+ <=> Enzyme N6-(lipoyl)lysine + NADH + H+ (R07618, EC 1.8.1.4). Catalysed by dihydrolipoyl dehydrogenase: pdhD (lgb_00026).
